# Protein biosynthesis > ribosome biogenesis > small ribosomal subunit (SSU) > SSU processome > pre-40S ribosomal subunit nuclear assembly > UtpB module > assembly factor (UTP6)

Organism: Sorghum bicolor
Source: MapMan bin assignment (PLAZA 5.0)

Genes assigned to this bin (1):
- LOC8054505 (U3 small nucleolar RNA-associated protein 6 homolog)

Identifier: 17.1.3.2.1.3.6
Parent bin: Protein biosynthesis > ribosome biogenesis > small ribosomal subunit (SSU) > SSU processome > pre-40S ribosomal subunit nuclear assembly > UtpB module
